One subsystem of AGORA2 Enterococcus gallinarum ERR2221347, a genome-scale metabolic model of Enterococcus gallinarum ERR2221347, version 2.01: 8 reactions and 8 genes.

reaction | equation | compartment | EC | gene rule | PMID
3-deoxy-D-arabino-heptulosonate 7-phosphate synthetase | D-Erythrose 4-phosphate + Water + Phosphoenolpyruvate -> 2-Dehydro-3-deoxy-D-arabino-heptonate 7-phosphate + hydrogenphosphate | cytosol | 4.1.2.15 | ERR2221347.contigs.RAST.CDS.1707 and unknown genes | -
3-dehydroquinate synthase | 2-Dehydro-3-deoxy-D-arabino-heptonate 7-phosphate -> 3-Dehydroquinate + hydrogenphosphate | cytosol | 4.2.3.4 | ERR2221347.contigs.RAST.CDS.1708 | -
3-dehydroquinate dehydratase, irreversible | 3-Dehydroquinate -> 3-Dehydroshikimate + Water | cytosol | 4.2.1.10 | ERR2221347.contigs.RAST.CDS.2589 | -
shikimate dehydrogenase | 3-Dehydroshikimate + proton + Nicotinamide adenine dinucleotide phosphate - reduced <-> Nicotinamide adenine dinucleotide phosphate + Shikimate | cytosol | 1.1.1.25 | ERR2221347.contigs.RAST.CDS.1706 | -
shikimate kinase | ATP + Shikimate -> ADP + proton + Shikimate 5-phosphate | cytosol | 2.7.1.71 | ERR2221347.contigs.RAST.CDS.1712 | -
3-phosphoshikimate 1-carboxyvinyltransferase | Phosphoenolpyruvate + Shikimate 5-phosphate <-> 5-O-(1-Carboxyvinyl)-3-phosphoshikimate + hydrogenphosphate | cytosol | 2.5.1.19 | ERR2221347.contigs.RAST.CDS.1711 | -
chorismate synthase | 5-O-(1-Carboxyvinyl)-3-phosphoshikimate -> chorismate + hydrogenphosphate | cytosol | 4.2.3.5 | ERR2221347.contigs.RAST.CDS.1709 | -
prephenate dehydratase | proton + Prephenate -> Carbon dioxide + Water + keto-phenylpyruvate | cytosol | 4.2.1.51 | ERR2221347.contigs.RAST.CDS.1713 | -

Subsystem: Phenylalanine metabolism